Protein biosynthesis > ribosome biogenesis > large ribosomal subunit (LSU) > LSU proteome > component RPL5
Eucalyptus grandis, MapMan bin assignment (PLAZA 5.0)

Identifier: 17.1.2.1.3
Parent bin: Protein biosynthesis > ribosome biogenesis > large ribosomal subunit (LSU) > LSU proteome

Genes assigned to this bin (3):
- LOC104456192 (60S ribosomal protein L5)
- Eucgr.G01604
- LOC104428052 (60S ribosomal protein L5)
